Organism: Paenibacillus pectinilyticus. Proteins placed by automatic annotation (unreviewed entries).

Sub-pathway: phosphatidylglycerol from CDP-diacylglycerol
Step 1 of 2: CDP-diacylglycerol--glycerol-3-phosphate 1-phosphatidyltransferase (EC 2.7.8.5). Genes: A8709_19410 (A0A1C1A061)
  a CDP-1,2-diacyl-sn-glycerol + sn-glycerol 3-phosphate = a 1,2-diacyl-sn-glycero-3-phospho-(1'-sn-glycero-3'-phosphate) + CMP + H(+) [RHEA:12593]

Not placed at a step:
Other members. Genes: A8709_20495 (A0A1C0ZYC9)

Pathway: phosphatidylglycerol biosynthesis (phospholipid metabolism) in Paenibacillus pectinilyticus.
